A KEGG organism pathway
Organism: Curtobacterium poinsettiae (Prokaryotes > Bacteria > Actinomycetota > Curtobacterium)
Genes are placed on KEGG's reference pathway by orthology. The organism may not use every step.
Only part of this genome's gene assignments is listed here.

Reactions:
- (R)-2-Methylmalate <=> 2-Methylmaleate. (R)-2-Methylmalate <=> 2-Methylmaleate + H2O (R03896, EC 4.2.1.35). Catalysed by 3-isopropylmalate/(R)-2-methylmalate dehydratase small subunit: leuD (N8D78_13185).
- 2-Methylmaleate <=> D-erythro-3-Methylmalate. 2-Methylmaleate + H2O <=> D-erythro-3-Methylmalate (R03898, EC 4.2.1.35). Catalysed by 3-isopropylmalate/(R)-2-methylmalate dehydratase small subunit: leuD.
- Pyruvate => (S)-2-Acetolactate. (S)-2-Acetolactate + CO2 <=> 2 Pyruvate (R00226, EC 2.2.1.6). Catalysed by acetolactate synthase I/III small subunit: ilvN (N8D78_13385).
- Itaconate <=> Itaconyl-CoA. ATP + Itaconate + CoA <=> ADP + Orthophosphate + Itaconyl-CoA (R02404, EC 6.2.1.5). Catalysed by succinyl-CoA synthetase alpha subunit: sucD (N8D78_00960); succinyl-CoA synthetase beta subunit: sucC (N8D78_00965).

The pathway described above: C5-Branched dibasic acid metabolism - Curtobacterium poinsettiae
KEGG pathway cpon00660
Class: Metabolism > Carbohydrate metabolism
